Anaplerotic Reactions in Nodosilinea nodulosa PCC 7104
Subsystem of EMBL GEMs Nodosilinea nodulosa PCC 7104, a genome-scale metabolic model of Nodosilinea nodulosa PCC 7104. It holds 4 reactions and 4 genes.
The model file names no subsystems; reactions are grouped by the subsystem or pathway that their identifiers have in BiGG, VMH, KEGG or MetaCyc, so a group may be only a fragment of its pathway.

1. Malic enzyme (NADP), EC 1.1.1.40
   L-Malate + NADP+ → CO2 + NADPH + Pyruvate  (cytosol)
   Genes: WP_017300035.1

2. Inorganic diphosphatase, EC 3.6.1.1
   H2O + Diphosphate → H+ + 2 Phosphate  (cytosol)
   Genes: WP_017301210.1 or WP_017302483.1

3. Inorganic triphosphatase, EC 3.6.1.25
   H2O + Inorganic triphosphate → H+ + Phosphate + Diphosphate  (cytosol)
   Genes: WP_017302483.1

4. Phosphoenolpyruvate carboxylase, EC 4.1.1.31
   CO2 + H2O + Phosphoenolpyruvate → H+ + Oxaloacetate + Phosphate  (cytosol)
   Genes: WP_026072442.1